# Nucleotide metabolism > purines > salvage pathway

Organism: Populus trichocarpa
Source: MapMan bin assignment (PLAZA 5.0)

Nucleotide metabolism > purines > salvage pathway > adenine phosphoribosyltransferase (4):
LOC7497332, LOC7468647, LOC18093967, LOC7458375

Nucleotide metabolism > purines > salvage pathway > hypoxanthine/guanine phosphoribosyltransferase (1):
- LOC7492493 (uncharacterized LOC7492493)

Nucleotide metabolism > purines > salvage pathway > adenosine kinase (2):
LOC7468422, LOC7479877

Identifier: 6.1.3
Parent bin: Nucleotide metabolism > purines
Child terms with annotated genes: Nucleotide metabolism > purines > salvage pathway > adenine phosphoribosyltransferase (4); Nucleotide metabolism > purines > salvage pathway > hypoxanthine/guanine phosphoribosyltransferase (1); Nucleotide metabolism > purines > salvage pathway > adenosine kinase (2)
